# Coenzyme metabolism > chlorophyll metabolism

Organism: Oryza sativa ssp. indica
Source: MapMan bin assignment (PLAZA 5.0)

Coenzyme metabolism > chlorophyll metabolism > chlorophyll biosynthesis (18):
- OsR498G0100668500.01
- OsR498G0204762300.01
- OsR498G0305600400.01
- OsR498G0305849500.01
- OsR498G0305882100.01
- OsR498G0305948400.01
- OsR498G0306382200.01
- OsR498G0307254700.01
- OsR498G0409495300.01
- OsR498G0510598100.01
- OsR498G0611575400.01
- OsR498G0714881600.01
- OsR498G0816088900.01
- OsR498G0917314300.01
- OsR498G1018982300.01
- OsR498G1019220400.01
- OsR498G1019221000.01
- OsR498G1119770300.01

Coenzyme metabolism > chlorophyll metabolism > chlorophyll catabolism (11):
OsR498G1018623600.01, OsR498G0612488000.01, OsR498G0409543300.01, OsR498G0917849600.01, OsR498G1018622000.01, OsR498G0305226500.01, OsR498G1018622600.01, OsR498G0100466700.01, OsR498G0408076500.01, OsR498G1018737400.01, OsR498G0510857400.01

Coenzyme metabolism > chlorophyll metabolism > chlorophyll homeostasis (1):
- OsR498G0305065700.01

Identifier: 7.13
Parent bin: Coenzyme metabolism
Child terms with annotated genes: Coenzyme metabolism > chlorophyll metabolism > chlorophyll biosynthesis (18); Coenzyme metabolism > chlorophyll metabolism > chlorophyll catabolism (11); Coenzyme metabolism > chlorophyll metabolism > chlorophyll homeostasis (1)
